CA1P biosynthesis

Organism: Solanum melongena
Source: EggplantCyc enzyme list, placed on PMN pathways by enzyme name (computationally predicted pathway/genome database)

Identifier: PWYQT-4433
Synonyms: 2-carboxy-D-arabinitol 1-phosphate biosynthesis
Pathway class: Sugar Derivative Biosynthesis

Summary (from the reference record of this pathway):
General Information: 2-carboxy-D-arabinitol 1-phosphate (CA1P) limits photosynthetic CO2 assimilation at low light because it is a potent, naturally occurring inhibitor of Rubisco (ribulose-1,5-bisphosphate carboxylase/oxygenase; see Calvin-Benson-Bassham cycle). Indeed, Rubisco is only active when an essential lysine residue within the large subunit is carbamylated with CO2 followed by coordination of Mg2+ to form a ternary complex at the catalytic site [PMID 11848907]. CA1P is a naturally occurring analogue of the transition-state of the carboxylase reaction. Its tight binding to the active site of carbamylated Rubisco inhibits the enzyme's catalytic activity [PMID 16593807]. CA1P is important in the diurnal regulation of photosynthesis, particularly during periods of low irradiance or darkness. On transition from dark to light, Rubisco activase promotes the release of CA1P from the catalytic site of Rubisco, and free CA1P is rendered noninhibitory by the action of a light-activated CA1P-phosphatase. CA1P has been shown to be synthesized in a variety of plant species including Arabidopsis thaliana [PMID 16668153] but its biosynthetic pathway has only been determined by radiotracer experiments [PMID 16669073, 11917127] and no enzymes of this biosynthetic process have been characterized.

Reaction steps:
1. β-D-fructofuranose 1,6-bisphosphate => hamamelose-2^1,5-bisphosphate (RXNQT-4146)
   no enzyme is linked to this step in the database
2. hamamelose-2^1,5-bisphosphate + 2 H2O => hamamelose + 2 phosphate (RXNQT-4147)
   no enzyme is linked to this step in the database
3. hamamelose => 2-carboxy-D-arabinitol (RXNQT-4148)
   no enzyme is linked to this step in the database
4. H2O + 2-carboxy-D-arabinitol 1-phosphate => phosphate + 2-carboxy-D-arabinitol (EC 3.1.3.63; 2-CARBOXY-D-ARABINITOL-1-PHOSPHATASE-RXN)
   enzyme: 2-carboxy-D-arabinitol-1-phosphatase, encoded by SME2.5_00612.1_G00009.1, SME2.5_00612.1_G00010.1, SME2.5_00024.1_G00004.1

Genes (3): SME2.5_00612.1_G00009.1, SME2.5_00612.1_G00010.1, SME2.5_00024.1_G00004.1
